# Bacterial secretion system - Vibrio tubiashii
KEGG pathway vtu03070
Organism: Vibrio tubiashii (Prokaryotes > Bacteria > other Gammaproteobacteria > Vibrio)
Derived from the reference map by orthology, which does not show that the pathway is active here.
Only part of this genome's gene assignments is listed here.
Class: Environmental Information Processing > Membrane transport

## Genes
* IX91_00360: general secretion pathway protein GspC [K02452]
* IX91_00365: general secretion pathway protein GspD [K02453]
* IX91_00370: general secretion pathway protein GspE [K02454; EC 7.4.2.8]
* IX91_25915: type II secretion protein [K02454; EC 7.4.2.8]
* IX91_00375: general secretion pathway protein GspF [K02455]
* IX91_00380: general secretion pathway protein GspG [K02456]
* IX91_00385: general secretion pathway protein GspH [K02457]
* IX91_00390: general secretion pathway protein GspI [K02458]
* IX91_00395: general secretion pathway protein GspJ [K02459]
* IX91_00400: general secretion pathway protein GspK [K02460]
* IX91_00405: general secretion pathway protein GspL [K02461]
* IX91_00410: general secretion pathway protein GspM [K02462]
* secA (IX91_12315): preprotein translocase subunit SecA [K03070; EC 7.4.2.8]
* IX91_14265: preprotein translocase subunit SecB [K03071]
* secD (IX91_03300): preprotein translocase subunit SecD [K03072]
* secD (IX91_18150): preprotein translocase subunit SecD [K03072]
* IX91_14005: preprotein translocase subunit SecE [K03073]
* IX91_03305: preprotein translocase subunit SecF [K03074]
* IX91_18155: preprotein translocase subunit SecF [K03074]
* IX91_12600: preprotein translocase subunit SecG [K03075]
* secY (IX91_01275): preprotein translocase subunit SecY [K03076]
* IX91_02205: signal recognition particle [K03106; EC 3.6.5.4]
* IX91_14575: cell division protein FtsY [K03110]
* tatA (IX91_15110): preprotein translocase subunit SecA [K03116]
* IX91_15105: preprotein translocase subunit TatB [K03117]
* IX91_15100: twin-arginine protein translocation system subunit TatC [K03118]
* IX91_25970: conjugal transfer protein [K03195]
* IX91_25965: secretion system protein E [K03196; EC 7.4.2.8]
* IX91_26000: conjugal transfer protein traD [K03198]
* IX91_25995: conjugal transfer protein TraE [K03199; EC 7.4.2.8]
* IX91_25335: type IV secretion protein [K03200]
* IX91_25990: conjugal transfer protein TrbJ [K03200]
* IX91_25345: type IV secretion protein [K03201]
* IX91_25985: conjugal transfer protein TrbL [K03201]
* IX91_25980: conjugal transfer protein TraG [K03203]
* IX91_25975: conjugal transfer protein TraH [K03204]
* IX91_25960: conjugal transfer protein TraK [K03205; EC 7.4.2.8]
* yajC (IX91_03295): preprotein translocase subunit YajC [K03210]
* IX91_15435: membrane protein insertase [K03217]
* IX91_09310: type III secretion protein [K03219]
* IX91_09295: type III export protein pscF [K03221]
* IX91_09275: preproteins translocase J [K03222]
* IX91_09265: type III secretion system protein [K03223]
* fliI (IX91_09205): ATP synthase [K03224; EC 7.4.2.8]
* IX91_09220: type III secretion system protein [K03225]
* ssaR (IX91_09225): type III secretion system protein SsaR [K03226]
* IX91_09230: preprotein translocase S [K03227]
* IX91_09235: preprotein translocase T [K03228]
* IX91_09240: preprotein translocase U [K03229]
* IX91_09175: Low calcium response locus protein D [K03230]
* IX91_09210: type III secretion protein [K04056]
* IX91_09215: translocation protein in type III secretion [K04057]
* IX91_09200: membrane protein [K04058]
* IX91_09185: type III secretion protein [K04059]
* IX91_04990: type VI secretion protein IcmF [K11891]
* IX91_07100: type VI secretion protein IcmF [K11891]
* IX91_23835: IcmF-related protein [K11891]
* IX91_05020: type VI secretion protein [K11892]
* IX91_07105: membrane protein [K11892]
* IX91_23830: membrane protein [K11892]
* IX91_04920: Major exported protein [K11903]
* IX91_07175: protein ImpD [K11903]
* IX91_23755: protein ImpD [K11903]
* IX91_04925: type VI secretion protein VgrG [K11904]
* IX91_07195: type IV secretion protein Rhs [K11904]
* IX91_23850: type IV secretion protein Rhs [K11904]
* IX91_05010: type VI secretion protein [K11906]
* IX91_07115: type VI secretion protein [K11906]
* IX91_23820: Type VI secretion lipoprotein\/VasD [K11906]
* IX91_04915: ATPase [K11907]
* IX91_07140: ATPase AAA [K11907]
* IX91_23790: ATPase AAA [K11907]
* IX91_07060: membrane protein [K12340]
* IX91_09855: membrane protein [K12340]
* tolC (IX91_12510): outer membrane channel protein [K12340]
